L-methionine biosynthesis via salvage pathway in Acetoanaerobium noterae

Class: Amino-acid biosynthesis. Proteins placed by automatic annotation (unreviewed entries).

Sub-pathway: L-methionine from S-methyl-5-thio-alpha-D-ribose 1-phosphate
Step 1 of 6: S-methyl-5-thioribose-1-phosphate isomerase (EC 5.3.1.23). Genes: mtnA (SAMN02745120_1703, A0A1T5BM53)
  5-(methylsulfanyl)-alpha-D-ribose 1-phosphate = 5-(methylsulfanyl)-D-ribulose 1-phosphate [RHEA:19989]

Not placed at a step:
Other members. Genes: SAMN02745120_0653 (A0A1T5A1D5)
